Organism: Zobellella endophytica. Proteins placed by automatic annotation (unreviewed entries).

Sub-pathway: XMP from IMP
Step 1 of 1: IMP dehydrogenase (EC 1.1.1.205). Genes: guaB (C7H85_09250, A0A2P7R5S4)
  IMP + NAD(+) + H2O = XMP + NADH + H(+) [RHEA:11708]

Pathway: XMP biosynthesis via de novo pathway (purine metabolism) in Zobellella endophytica.
